Organism: Halobacillus aidingensis. Proteins placed by automatic annotation (unreviewed entries).

Sub-pathway: (S)-lactate from pyruvate
Step 1 of 1: L-lactate dehydrogenase (EC 1.1.1.27). Genes: ldh (SAMN05421677_10559, A0A1H0JLL7)
  (S)-lactate + NAD(+) = pyruvate + NADH + H(+) [RHEA:23444]

Pathway: pyruvate fermentation to lactate (fermentation) in Halobacillus aidingensis.
